A KEGG organism pathway
Organism: Pseudomonas fuscovaginae (Prokaryotes > Bacteria > other Gammaproteobacteria > Pseudomonas)
Projected from a reference pathway through KEGG orthologs, so not all of it need apply to this organism.
Only part of this genome's gene assignments is listed here.

## Reaction sequence 1 (genes listed for only part of it)
(1) D-Glucose 1-phosphate => dTDP-glucose. dTTP + D-Glucose 1-phosphate <=> Diphosphate + dTDP-glucose (R02328, EC 2.7.7.24). Catalysed by glucose-1-phosphate thymidylyltransferase: rfbA (NLK61_11940).
(2) dTDP-glucose => dTDP-4-oxo-6-deoxy-D-glucose. dTDP-glucose <=> dTDP-4-oxo-6-deoxy-D-glucose + H2O (R06513, EC 4.2.1.46). Catalysed by dTDP-glucose 4,6-dehydratase: rfbB (NLK61_11935).
(3) dTDP-4-oxo-6-deoxy-D-glucose <=> dTDP-4-dehydro-beta-L-rhamnose (R06514, EC 5.1.3.13). Catalysed by dTDP-4-dehydrorhamnose 3,5-epimerase: NLK61_21795.
(4) dTDP-4-dehydro-beta-L-rhamnose => dTDP-L-rhamnose. Reaction R02777.

## Further reactions
  D-Glucose 1-phosphate <=> D-Glucose 6-phosphate (R08639, EC 5.4.2.2). Catalysed by phosphoglucomutase: pgm (NLK61_26720); phosphomannomutase / phosphoglucomutase: algC (NLK61_14105).
  1D-myo-Inositol 3-phosphate => myo-Inositol. 1D-myo-Inositol 3-phosphate + H2O <=> myo-Inositol + Orthophosphate (R01187, EC 3.1.3.25). Catalysed by myo-inositol-1(or 4)-monophosphatase: suhB (NLK61_07960).
  D-Glucose => D-Glucose 6-phosphate. ATP + D-Glucose <=> ADP + D-Glucose 6-phosphate (R00299, EC 2.7.1.2). Catalysed by glucokinase: NLK61_19700.

Name of this pathway: Streptomycin biosynthesis - Pseudomonas fuscovaginae
KEGG pathway pfuv00521
Class: Metabolism > Biosynthesis of other secondary metabolites

## Modules complete in this genome
  dTDP-L-Rha biosynthesis, Glc-1P => dTDP-L-Rha (M00793)
